Alpha-ribazole biosynthesis in Methylobacterium phyllostachyos

Class: Nucleoside biosynthesis. Proteins placed by automatic annotation (unreviewed entries).

Sub-pathway: alpha-ribazole from 5,6-dimethylbenzimidazole
Step 1 of 2: nicotinate-nucleotide--dimethylbenzimidazole phosphoribosyltransferase (EC 2.4.2.21). Genes: cobT (SAMN05216360_105110, A0A1G9Y1N9)
  5,6-dimethylbenzimidazole + nicotinate beta-D-ribonucleotide = alpha-ribazole 5'-phosphate + nicotinate + H(+) [RHEA:11196]
